L-serine biosynthesis in Paracidovorax wautersii

Class: Amino-acid biosynthesis. Proteins placed by automatic annotation (unreviewed entries).

Sub-pathway: L-serine from 3-phospho-D-glycerate
Step 1 of 3: phosphoglycerate dehydrogenase (EC 1.1.1.95); 2-oxoglutarate reductase (EC 1.1.1.399). Genes: SAMN04489711_114151 (A0A1I2GE14)
  (2R)-3-phosphoglycerate + NAD(+) = 3-phosphooxypyruvate + NADH + H(+) [RHEA:12641]
  (R)-2-hydroxyglutarate + NAD(+) = 2-oxoglutarate + NADH + H(+) [RHEA:49612]
Step 2 of 3: phosphoserine transaminase (EC 2.6.1.52). Genes: serC (SAMN04489711_101172, A0A1I1ZNB3)
  O-phospho-L-serine + 2-oxoglutarate = 3-phosphooxypyruvate + L-glutamate [RHEA:14329]
  4-(phosphooxy)-L-threonine + 2-oxoglutarate = (R)-3-hydroxy-2-oxo-4-phosphooxybutanoate + L-glutamate [RHEA:16573]
Step 3 of 3: phosphoserine phosphatase (EC 3.1.3.3). Genes: SAMN04489711_101400 (A0A1I1ZXC6)
  O-phospho-L-serine + H2O = L-serine + phosphate [RHEA:21208]
  O-phospho-D-serine + H2O = D-serine + phosphate [RHEA:24873]
